Organism: Thermochromatium tepidum ATCC 43061. Proteins placed by automatic annotation (unreviewed entries).

Sub-pathway: cob(II)yrinate a,c-diamide from sirohydrochlorin (anaerobic route)
Step 10 of 10: cobyrinate a,c-diamide synthase (glutamine-hydrolyzing) (EC 6.3.5.11). Genes: cobB (E6P07_09330, A0A6I6E2I4)
  cob(II)yrinate + 2 L-glutamine + 2 ATP + 2 H2O = cob(II)yrinate a,c diamide + 2 L-glutamate + 2 ADP + 2 phosphate + 2 H(+) [RHEA:26289]

Sub-pathway: adenosylcobalamin from cob(II)yrinate a,c-diamide
Step 5 of 7: adenosylcobinamide-phosphate guanylyltransferase (EC 2.7.7.62); adenosylcobinamide kinase (EC 2.7.1.156). Genes: cobU (E6P07_05575, A0A6I6EEB4)
  adenosylcob(III)inamide phosphate + GTP + H(+) = adenosylcob(III)inamide-GDP + diphosphate [RHEA:22712]
  adenosylcob(III)inamide + ATP = adenosylcob(III)inamide phosphate + ADP + H(+) [RHEA:15769]
  adenosylcob(III)inamide + GTP = adenosylcob(III)inamide phosphate + GDP + H(+) [RHEA:15765]
Step 7 of 7: adenosylcobinamide-GDP ribazoletransferase (EC 2.7.8.26). Genes: cobS (E6P07_11985, A0A6I6E6Z8)
  alpha-ribazole 5'-phosphate + adenosylcob(III)inamide-GDP = adenosylcob(III)alamin 5'-phosphate + GMP + H(+) [RHEA:23560]
  alpha-ribazole + adenosylcob(III)inamide-GDP = adenosylcob(III)alamin + GMP + H(+) [RHEA:16049]

Sub-pathway: precorrin-2 from uroporphyrinogen III
Step 1 of 1: uroporphyrinogen-III C-methyltransferase (EC 2.1.1.107); precorrin-2 dehydrogenase (EC 1.3.1.76); sirohydrochlorin ferrochelatase (EC 4.99.1.4). Genes: cobA (E6P07_07395, A0A6I6EF55)
  uroporphyrinogen III + 2 S-adenosyl-L-methionine = precorrin-2 + 2 S-adenosyl-L-homocysteine + H(+) [RHEA:32459]
  precorrin-2 + NAD(+) = sirohydrochlorin + NADH + 2 H(+) [RHEA:15613]
  siroheme + 2 H(+) = sirohydrochlorin + Fe(2+) [RHEA:24360]

Not placed at a step:
Member: threonine-phosphate decarboxylase (EC 4.1.1.81). Genes: E6P07_08025 (A0A6I6E267)
  O-phospho-L-threonine + H(+) = (R)-1-aminopropan-2-yl phosphate + CO2 [RHEA:11492]
Other members. Genes: E6P07_05640 (A0A6I6DY45), cobM (E6P07_05660, A0A6I6DY64), E6P07_05625 (A0A6I6E7J6), cobQ (E6P07_07690, A0A6I6E888), cobD (E6P07_05670, A0A6I6EB40), E6P07_05630 (A0A6I6EC35), cbiE (E6P07_05620, A0A6I6EGQ9)

Pathway: adenosylcobalamin biosynthesis (cofactor biosynthesis) in Thermochromatium tepidum ATCC 43061.
